Tetrahydrobiopterin biosynthesis in Cylicostephanus goldi

Class: Cofactor biosynthesis. Proteins placed by automatic annotation (unreviewed entries).

Other members. Genes: CGOC_LOCUS790 (A0A3P6RSB1)
